A KEGG organism pathway
Organism: Halioglobus japonicus (Prokaryotes > Bacteria > other Gammaproteobacteria > Halioglobus)
Projected from a reference pathway through KEGG orthologs, so not all of it need apply to this organism.

[Reactions]
- 5-Aminopentanoate <=> 5-Oxopentanoate. 5-Aminopentanoate + 2-Oxoglutarate <=> 5-Oxopentanoate + L-Glutamate (R02274, EC 2.6.1.48). Catalysed by 4-aminobutyrate aminotransferase / (S)-3-amino-2-methylpropionate transaminase / 5-aminovalerate transaminase: BST95_10740.
- 5-Oxopentanoate <=> Glutarate. 5-Oxopentanoate + NAD+ + H2O <=> Glutarate + NADH + H+ (R02401, EC 1.2.1.20). Catalysed by succinate-semialdehyde dehydrogenase / glutarate-semialdehyde dehydrogenase: gabD (BST95_16770).
- Glutaryl-CoA => Crotonoyl-CoA. Glutaryl-CoA + Electron-transferring flavoprotein <=> Crotonoyl-CoA + Reduced electron-transferring flavoprotein + CO2 (R02488, EC 1.3.8.6). Catalysed by glutaryl-CoA dehydrogenase: BST95_04745.
- Crotonoyl-CoA => (S)-3-Hydroxybutanoyl-CoA. (S)-3-Hydroxybutanoyl-CoA <=> Crotonoyl-CoA + H2O (R03026, EC 4.2.1.17). Catalysed by 3-hydroxyacyl-CoA dehydrogenase / enoyl-CoA hydratase / 3-hydroxybutyryl-CoA epimerase: BST95_05640, BST95_12545; 3-hydroxyacyl-CoA dehydrogenase / enoyl-CoA hydratase / 3-hydroxybutyryl-CoA epimerase / enoyl-CoA isomerase: BST95_06775.
- (S)-3-Hydroxybutanoyl-CoA <=> Acetoacetyl-CoA. (S)-3-Hydroxybutanoyl-CoA + NAD+ <=> Acetoacetyl-CoA + NADH + H+ (R01975, EC 1.1.1.35). Catalysed by 3-hydroxyacyl-CoA dehydrogenase / enoyl-CoA hydratase / 3-hydroxybutyryl-CoA epimerase: BST95_05640, BST95_12545; 3-hydroxyacyl-CoA dehydrogenase / enoyl-CoA hydratase / 3-hydroxybutyryl-CoA epimerase / enoyl-CoA isomerase: BST95_06775.
- Acetoacetyl-CoA => Acetyl-CoA. 2 Acetyl-CoA <=> CoA + Acetoacetyl-CoA (R00238, EC 2.3.1.9). Catalysed by acetyl-CoA C-acetyltransferase: BST95_04770, BST95_04775, BST95_04945, BST95_05635, BST95_06630, BST95_07010, BST95_08550, BST95_08575, BST95_13695, BST95_13300, BST95_14435, BST95_13230, BST95_15880, BST95_12540, BST95_16320, BST95_16630.
- [Dihydrolipoyllysine-residue succinyltransferase] S-glutaryldihydrolipoyllysine => Glutaryl-CoA. Glutaryl-CoA + Enzyme N6-(dihydrolipoyl)lysine <=> CoA + [Dihydrolipoyllysine-residue succinyltransferase] S-glutaryldihydrolipoyllysine (R02571, EC 2.3.1.61). Catalysed by 2-oxoglutarate dehydrogenase E2 component (dihydrolipoamide succinyltransferase): BST95_11900.
- Enzyme N6-(dihydrolipoyl)lysine => Enzyme N6-(lipoyl)lysine. Enzyme N6-(dihydrolipoyl)lysine + NAD+ <=> Enzyme N6-(lipoyl)lysine + NADH + H+ (R07618, EC 1.8.1.4). Catalysed by dihydrolipoyl dehydrogenase: BST95_11905.
- 4-Trimethylammoniobutanal => 4-Trimethylammoniobutanoate. 4-Trimethylammoniobutanal + NAD+ + H2O <=> 4-Trimethylammoniobutanoate + NADH + H+ (R03283, EC 1.2.1.3). Catalysed by aldehyde dehydrogenase (NAD+): BST95_14125, BST95_10025.

This pathway is Lysine degradation - Halioglobus japonicus.
KEGG pathway hja00310
Class: Metabolism > Amino acid metabolism
